Organism: Afifella marina DSM 2698. Proteins placed by automatic annotation (unreviewed entries).

Sub-pathway: (S)-dihydroorotate from bicarbonate
Step 1 of 3: carbamoyl-phosphate synthase (glutamine-hydrolyzing) (EC 6.3.5.5); glutaminase (EC 3.5.1.2). Genes: carA (SAMN03080610_03039, A0A1G5P1G6)
  hydrogencarbonate + L-glutamine + 2 ATP + H2O = carbamoyl phosphate + L-glutamate + 2 ADP + phosphate + 2 H(+) [RHEA:18633]
  L-glutamine + H2O = L-glutamate + NH4(+) [RHEA:15889]
Step 1 of 3: carbamoyl-phosphate synthase (glutamine-hydrolyzing) (EC 6.3.5.5); carbamoyl-phosphate synthase (ammonia) (EC 6.3.4.16). Genes: carB (SAMN03080610_03044, A0A1G5P1F4)
  hydrogencarbonate + L-glutamine + 2 ATP + H2O = carbamoyl phosphate + L-glutamate + 2 ADP + phosphate + 2 H(+) [RHEA:18633]
  hydrogencarbonate + NH4(+) + 2 ATP = carbamoyl phosphate + 2 ADP + phosphate + 2 H(+) [RHEA:18029]
Step 2 of 3: aspartate carbamoyltransferase (EC 2.1.3.2). Genes: pyrB (SAMN03080610_02149, A0A1G5NIS5)
  carbamoyl phosphate + L-aspartate = N-carbamoyl-L-aspartate + phosphate + H(+) [RHEA:20013]

Sub-pathway: orotate from (S)-dihydroorotate (quinone route)
Step 1 of 1: dihydroorotate dehydrogenase (quinone) (EC 1.3.5.2). Genes: pyrD (SAMN03080610_00074, A0A1G5M430)
  (S)-dihydroorotate + a quinone = orotate + a quinol [RHEA:30187]

Sub-pathway: UMP from orotate
Step 1 of 2: orotate phosphoribosyltransferase (EC 2.4.2.10). Genes: pyrE (SAMN03080610_01847, A0A1G5NCR0)
  orotidine 5'-phosphate + diphosphate = orotate + 5-phospho-alpha-D-ribose 1-diphosphate [RHEA:10380]
Step 2 of 2: orotidine-5'-phosphate decarboxylase (EC 4.1.1.23). Genes: pyrF (SAMN03080610_01921, A0A1G5NF59)
  orotidine 5'-phosphate + H(+) = UMP + CO2 [RHEA:11596]

Pathway: UMP biosynthesis via de novo pathway (pyrimidine metabolism) in Afifella marina DSM 2698.
